# Taurine and hypotaurine metabolism - Pseudomonas viridiflava
KEGG pathway pvd00430
Organism: Pseudomonas viridiflava (Prokaryotes > Bacteria > other Gammaproteobacteria > Pseudomonas)
Projected from a reference pathway through KEGG orthologs, so not all of it need apply to this organism.
Only part of this genome's gene assignments is listed here.
Class: Metabolism > Metabolism of other amino acids

## Reactions
- Acetyl-CoA <=> Acetyl phosphate. Acetyl-CoA + Orthophosphate <=> CoA + Acetyl phosphate (R00230, EC 2.3.1.8). Catalysed by phosphate acetyltransferase: pta (CFBP1590__4350).
- L-Glutamate => 2-Oxoglutarate. L-Glutamate + NAD+ + H2O <=> 2-Oxoglutarate + Ammonia + NADH + H+ (R00243, EC 1.4.1.2). Catalysed by glutamate dehydrogenase: gdhB (CFBP1590__3740).
- Taurine => 5-L-Glutamyl-taurine. (5-L-Glutamyl)-peptide + Taurine <=> Peptide + 5-L-Glutamyl-taurine (R01687, EC 2.3.2.2). Catalysed by gamma-glutamyltranspeptidase / glutathione hydrolase: ggt (CFBP1590_0954).
